Pathway: Spliceosome - Trichoplax adhaerens (placozoan)
KEGG pathway tad03040
Organism: Trichoplax adhaerens (placozoan) (Eukaryotes > Animals > other Eumetazoa > Placozoans)
The steps and any description are KEGG's general ones. This genome's genes are matched to them by orthology.
Class: Genetic Information Processing > Transcription

After transcription, eukaryotic mRNA precursors contain protein-coding exons and noncoding introns. In the following splicing, introns are excised and exons are joined by a macromolecular complex, the spliceosome. The standard spliceosome is made up of five small nuclear ribonucleoproteins (snRNPs), U1, U2, U4, U5, and U6 snRNPs, and several spliceosome-associated proteins (SAPs). Spliceosomes are not a simple stable complex, but a dynamic family of particles that assemble on the mRNA precursor and help fold it into a conformation that allows transesterification to proceed. Various spliceosome forms (e.g. A-, B- and C-complexes) have been identified.

Genes
* TRIADDRAFT_8175: hypothetical protein [K13095]
* TRIADDRAFT_33482: hypothetical protein [K12836]
* TRIADDRAFT_21652: hypothetical protein [K12837]
* TRIADDRAFT_30653: hypothetical protein [K12811; EC 5.6.2.7]
* TRIADDRAFT_63649: hypothetical protein [K12812; EC 5.6.2.7]
* TRIADDRAFT_50105: hypothetical protein [K12858; EC 5.6.2.7]
* TRIADDRAFT_51100: hypothetical protein [K12854; EC 5.6.2.6]
* TRIADDRAFT_22861: hypothetical protein [K12852]
* TRIADDRAFT_56584: hypothetical protein [K13101]
* TRIADDRAFT_54223: hypothetical protein [K28450]
* TRIADDRAFT_23183: hypothetical protein [K28527]
* TRIADDRAFT_50235: hypothetical protein [K12815; EC 5.6.2.6]
* TRIADDRAFT_26041: hypothetical protein [K12816]
* TRIADDRAFT_50164: hypothetical protein [K12817]
* TRIADDRAFT_32543: hypothetical protein [K12819]
* TRIADDRAFT_61750: hypothetical protein [K12820; EC 5.6.2.6]
* TRIADDRAFT_37531: expressed hypothetical protein [K11086]
* TRIADDRAFT_55621: hypothetical protein [K11087]
* TRIADDRAFT_57149: hypothetical protein [K11096]
* TRIADDRAFT_8416: hypothetical protein [K11088]
* TRIADDRAFT_22667: hypothetical protein [K11097]
* TRIADDRAFT_26794: hypothetical protein [K11098]
* TRIADDRAFT_38015: expressed hypothetical protein [K11099]
* TRIADDRAFT_51837: hypothetical protein [K11093]
* TRIADDRAFT_61832: hypothetical protein [K12821]
* TRIADDRAFT_61221: hypothetical protein [K12822]
* TRIADDRAFT_63563: hypothetical protein [K12823; EC 5.6.2.7]
* TRIADDRAFT_10795: hypothetical protein [K12824]
* TRIADDRAFT_28604: hypothetical protein [K11092]
* TRIADDRAFT_18899: hypothetical protein [K11094]
* TRIADDRAFT_19623: hypothetical protein [K12825]
* TRIADDRAFT_63497: hypothetical protein [K12826]
* TRIADDRAFT_25606: hypothetical protein [K12827]
* TRIADDRAFT_54034: splicing factor 3B subunit 1 [K12828]
* TRIADDRAFT_20192: hypothetical protein [K12829]
* TRIADDRAFT_49802: hypothetical protein [K12830]
* TRIADDRAFT_26280: hypothetical protein [K12831]
* TRIADDRAFT_20490: hypothetical protein [K12832]
* TRIADDRAFT_51007: hypothetical protein [K12833]
* TRIADDRAFT_31103: hypothetical protein [K12834]
* TRIADDRAFT_64128: hypothetical protein [K12838]
* TRIADDRAFT_5809: hypothetical protein [K12839]
* TRIADDRAFT_19511: hypothetical protein [K12840]
* TRIADDRAFT_64054: hypothetical protein [K12841]
* TRIADDRAFT_51296: hypothetical protein [K12842]
* TRIADDRAFT_53171: hypothetical protein [K12621]
* TRIADDRAFT_23866: hypothetical protein [K12622]
* TRIADDRAFT_36877: expressed hypothetical protein [K12623]
* TRIADDRAFT_50007: hypothetical protein [K12624]
* TRIADDRAFT_31943: hypothetical protein [K12625]
* TRIADDRAFT_55150: hypothetical protein [K12626]
* TRIADDRAFT_23559: hypothetical protein [K12627]
* TRIADDRAFT_37477: hypothetical protein [K12843]
* TRIADDRAFT_21736: hypothetical protein [K12662]
* TRIADDRAFT_27270: hypothetical protein [K09567; EC 5.2.1.8]
* TRIADDRAFT_20768: hypothetical protein [K12844]
* TRIADDRAFT_51156: hoip-prov protein [K12845]
* TRIADDRAFT_51004: hypothetical protein [K12855]
* TRIADDRAFT_59099: hypothetical protein [K12856]
* TRIADDRAFT_37206: hypothetical protein [K12857]
* TRIADDRAFT_19801: hypothetical protein [K12859]
* TRIADDRAFT_58638: hypothetical protein [K12846]
* TRIADDRAFT_59295: hypothetical protein [K12847]
* TRIADDRAFT_59979: hypothetical protein [K12848]
* TRIADDRAFT_34760: hypothetical protein [K12849]
* TRIADDRAFT_59315: hypothetical protein [K12849]
* TRIADDRAFT_64168: hypothetical protein [K10599; EC 2.3.2.27]
* TRIADDRAFT_37778: hypothetical protein [K12860]
* TRIADDRAFT_50080: hypothetical protein [K12861]
* TRIADDRAFT_26014: hypothetical protein [K12862]
* TRIADDRAFT_35947: expressed hypothetical protein [K12863]
* TRIADDRAFT_63564: hypothetical protein [K12864]
* TRIADDRAFT_38294: heat shock cognate protein 70 [K03283]
* TRIADDRAFT_50470: hypothetical protein [K03283]
* TRIADDRAFT_50471: hypothetical protein [K03283]
* TRIADDRAFT_55399: hypothetical protein [K12865]
* TRIADDRAFT_53057: hypothetical protein [K12866]
* TRIADDRAFT_51016: hypothetical protein [K06063]
* TRIADDRAFT_21689: hypothetical protein [K12867]
* TRIADDRAFT_33203: hypothetical protein [K12869]
* TRIADDRAFT_23391: hypothetical protein [K12870]
* TRIADDRAFT_53271: hypothetical protein [K12733; EC 5.2.1.8]
* TRIADDRAFT_63331: expressed hypothetical protein [K09564; EC 5.2.1.8]
* TRIADDRAFT_53602: hypothetical protein [K12871]
* TRIADDRAFT_21240: hypothetical protein [K12873]
* TRIADDRAFT_30088: hypothetical protein [K12874]
* TRIADDRAFT_28663: hypothetical protein [K13106]
* TRIADDRAFT_17435: hypothetical protein [K13107]
* TRIADDRAFT_24288: hypothetical protein [K13108]
* TRIADDRAFT_38398: DEAD box ATP-dependent RNA helicase [K13025; EC 5.6.2.7]
* TRIADDRAFT_63736: expressed hypothetical protein [K12876]
* TRIADDRAFT_33631: hypothetical protein [K12877]
* TRIADDRAFT_34543: hypothetical protein [K12877]
* TRIADDRAFT_1612: hypothetical protein [K12878]
* TRIADDRAFT_56575: hypothetical protein [K12879]
* TRIADDRAFT_20906: hypothetical protein [K12880]
* TRIADDRAFT_53742: hypothetical protein [K12881]
* TRIADDRAFT_59730: hypothetical protein [K13174]
* TRIADDRAFT_59146: hypothetical protein [K13175]
* TRIADDRAFT_55432: hypothetical protein [K13176]
* TRIADDRAFT_54475: hypothetical protein [K12882]
* TRIADDRAFT_19119: hypothetical protein [K12883]
* TRIADDRAFT_49822: hypothetical protein [K12890]
* TRIADDRAFT_17694: hypothetical protein [K12891]
* TRIADDRAFT_23659: hypothetical protein [K12893]
* TRIADDRAFT_63986: expressed hypothetical protein [K12893]
* TRIADDRAFT_64092: expressed hypothetical protein [K12896]
